Lipoic acid metabolism in Pasteurella dagmatis
Subsystem of 754.3 (emmamglass/PATHGENN), a genome-scale metabolic model of Pasteurella dagmatis. It holds 3 reactions and 2 genes.
The model file names no subsystems; reactions are grouped by the subsystem or pathway that their identifiers have in BiGG, VMH, KEGG or MetaCyc, so a group may be only a fragment of its pathway.
The model names genes by KEGG entries, such as ece:Z5988. These are probably homologs, not this organism's own genes.

1. octanoyl-[acp]:protein N6-octanoyltransferase (rxn07580_c), EC 2.3.1.181
   Apoprotein + Octanoyl-ACP ⇌ Protein N6-(octanoyl)lysine + ACP + H+  (cytosol)
   Genes: pdag:4362423_00086

2. ATP:lipoate adenylyltransferase (rxn15699_c), EC 2.7.7.63
   (R)-Lipoic acid + ATP → PPi + Lipoyl-AMP  (cytosol)
   Genes: ece:Z5988

3. rxn07585 (rxn07585_c), EC 2.7.7.63
   Lipoyl-AMP + Apoprotein ⇌ Protein N6-(lipoyl)lysine + AMP + 2 H+  (cytosol)
   Genes: ece:Z5988